Gluconeogenesis in Cyclobacterium marinum DSM 745

Genome GCF_000222485.1 (Bacteroidota); 4 of 6 orthologous groups present.

- PpsA, Phosphoenolpyruvate synthase/pyruvate phosphate dikinase (COG0574; EC 2.7.9.1;EC 2.7.9.2): CYCMA_RS22470 (WP_041934824.1, 173 aa), CYCMA_RS26635 (WP_041934825.1, 63 aa)
- PckA, Phosphoenolpyruvate carboxykinase, ATP-dependent (COG1866; EC 4.1.1.49): CYCMA_RS24630 (WP_014022953.1, 526 aa)
- Fbp, Fructose-1,6-bisphosphatase (COG0158; EC 3.1.3.11): CYCMA_RS09005 (WP_014019873.1, 338 aa)
- SuhB, Archaeal fructose-1,6-bisphosphatase (COG0483; EC 3.1.3.11): CYCMA_RS05445 (WP_014019176.1, 265 aa), CYCMA_RS20900 (WP_014022213.1, 291 aa)
Not found in this genome: PckG (COG1274), FbpC (COG3855)
